Organism: Streptococcus uberis 0140J. Proteins placed by automatic annotation (unreviewed entries).

Sub-pathway: (S)-dihydroorotate from bicarbonate
Step 1 of 3: carbamoyl-phosphate synthase (glutamine-hydrolyzing) (EC 6.3.5.5); glutaminase (EC 3.5.1.2). Genes: carA (SUB0734, B9DU63)
  hydrogencarbonate + L-glutamine + 2 ATP + H2O = carbamoyl phosphate + L-glutamate + 2 ADP + phosphate + 2 H(+) [RHEA:18633]
  L-glutamine + H2O = L-glutamate + NH4(+) [RHEA:15889]
Step 3 of 3: dihydroorotase (EC 3.5.2.3). Genes: pyrC (SUB1016, B9DSB8)
  (S)-dihydroorotate + H2O = N-carbamoyl-L-aspartate + H(+) [RHEA:24296]

Sub-pathway: UMP from orotate
Step 1 of 2: orotate phosphoribosyltransferase (EC 2.4.2.10). Genes: pyrE (SUB1024, B9DUH8)
  orotidine 5'-phosphate + diphosphate = orotate + 5-phospho-alpha-D-ribose 1-diphosphate [RHEA:10380]

Pathway: UMP biosynthesis via de novo pathway (pyrimidine metabolism) in Streptococcus uberis 0140J.
